L-lysine biosynthesis via DAP pathway in Thermosulfurimonas marina

Class: Amino-acid biosynthesis. Proteins placed by automatic annotation (unreviewed entries).

Sub-pathway: (S)-tetrahydrodipicolinate from L-aspartate
Step 1 of 4: aspartate kinase (EC 2.7.2.4). Genes: FVE67_04920 (A0A6H1WSM0)
  L-aspartate + ATP = 4-phospho-L-aspartate + ADP [RHEA:23776]
Step 2 of 4: aspartate-semialdehyde dehydrogenase (EC 1.2.1.11). Genes: asd (FVE67_01860, A0A6H1WQY0)
  L-aspartate 4-semialdehyde + phosphate + NADP(+) = 4-phospho-L-aspartate + NADPH + H(+) [RHEA:24284]
Step 3 of 4: 4-hydroxy-tetrahydrodipicolinate synthase (EC 4.3.3.7). Genes: dapA (FVE67_03140, A0A6H1WRP4)
  L-aspartate 4-semialdehyde + pyruvate = (2S,4S)-4-hydroxy-2,3,4,5-tetrahydrodipicolinate + H2O + H(+) [RHEA:34171]
Step 4 of 4: 4-hydroxy-tetrahydrodipicolinate reductase (EC 1.17.1.8). Genes: dapB (FVE67_02020, A0A6H1WR66)
  (S)-2,3,4,5-tetrahydrodipicolinate + NADP(+) + H2O = (2S,4S)-4-hydroxy-2,3,4,5-tetrahydrodipicolinate + NADPH + H(+) [RHEA:35331]
  (S)-2,3,4,5-tetrahydrodipicolinate + NAD(+) + H2O = (2S,4S)-4-hydroxy-2,3,4,5-tetrahydrodipicolinate + NADH + H(+) [RHEA:35323]

Sub-pathway: LL-2,6-diaminopimelate from (S)-tetrahydrodipicolinate (aminotransferase route)
Step 1 of 1: LL-diaminopimelate aminotransferase (EC 2.6.1.83). Genes: FVE67_06730 (A0A6H1WTK4)
  (2S,6S)-2,6-diaminopimelate + 2-oxoglutarate = (S)-2,3,4,5-tetrahydrodipicolinate + L-glutamate + H2O + H(+) [RHEA:23988]

Sub-pathway: DL-2,6-diaminopimelate from LL-2,6-diaminopimelate
Step 1 of 1: diaminopimelate epimerase (EC 5.1.1.7). Genes: dapF (FVE67_03570, A0A6H1WRX4)
  (2S,6S)-2,6-diaminopimelate = meso-2,6-diaminopimelate [RHEA:15393]

Sub-pathway: L-lysine from DL-2,6-diaminopimelate
Step 1 of 1: diaminopimelate decarboxylase (EC 4.1.1.20). Genes: lysA (FVE67_04695, A0A6H1WSD6)
  meso-2,6-diaminopimelate + H(+) = L-lysine + CO2 [RHEA:15101]
